38290.32 (emmamglass/ProbioticsAndWomensHealth): Vitamin B6 metabolism
Organism: Corynebacterium macginleyi
7 reactions and 4 genes.
The model file names no subsystems; reactions are grouped by the subsystem or pathway that their identifiers have in BiGG, VMH, KEGG or MetaCyc, so a group may be only a fragment of its pathway.
Gene identifiers with a prefix, such as car:cauri_0766, appear to be sequence matches in KEGG and can belong to other species.

1. O-Phospho-4-hydroxy-L-threonine:2-oxoglutarate aminotransferase, EC 2.6.1.52
   4-(Phosphonooxy)-threonine + 2-Oxoglutarate ⇌ 2-Oxo-3-hydroxy-4-phosphobutanoate + L-Glutamate  (cytosol)
   Genes: car:cauri_0766

2. Rxnbwi-11.D, EC 2.7.1.35
   Pyridoxal + ATP ⇌ Pyridoxal phosphate + ADP + H+  (cytosol)
   Genes: cstr:CBE89_04360

3. 2.7.1.35 (Plastidal), EC 2.7.1.-
   Pyridoxol + ATP ⇌ Pyridoxine phosphate + ADP + H+  (cytosol)
   Genes: cstr:CBE89_04360

4. 2.7.1.35 (Plastidal)
   PM + ATP ⇌ Pyridoxamine phosphate + ADP + H+  (cytosol)
   Genes: cstr:CBE89_04360

5. NAD-dependent threonine 4-phosphate dehydrogenase, EC 1.1.1.262
   NAD + 4-(Phosphonooxy)-threonine ⇌ 2-Amino-3-oxo-4-phosphonooxybutyrate + NADH + H+  (cytosol)
   Genes: rhj:HZY79_12550

6. rxn05116
   H+ + 2-Amino-3-oxo-4-phosphonooxybutyrate → 3-Amino-2-oxopropyl phosphate + CO2  (cytosol)
   Genes: rhj:HZY79_12550

7. O-Phospho-4-hydroxy-L-threonine phospho-lyase (adding water), EC 4.2.3.1
   H2O + 4-(Phosphonooxy)-threonine → 4-Hydroxy-L-threonine + Phosphate  (cytosol)
   Genes: csx:CSING_09490